Glycerol degradation via glycerol kinase pathway in Tachuris rubrigastra

Class: Polyol metabolism. Proteins placed by automatic annotation (unreviewed entries).

Other members. Genes: Gk_0 (TACRUB_R00280, A0A7K4W2C0), Gk_1 (TACRUB_R01470, A0A7K4WIZ1)
